Entner-Doudoroff pathway in Kluyvera intermedia NCTC12125

Genome GCF_900635475.1 (Gammaproteobacteria); 1 of 1 orthologous groups present.

- Eda, 2-keto-3-deoxy-6-phosphogluconate aldolase (COG0800; EC 4.1.2.14): EL028_RS04270 (WP_062776156.1, 213 aa)
